FAD biosynthesis in Prauserella muralis

Class: Cofactor biosynthesis. Proteins placed by automatic annotation (unreviewed entries).

Sub-pathway: FAD from FMN
Step 1 of 1: FAD synthase (EC 2.7.7.2); riboflavin kinase (EC 2.7.1.26). Genes: BAY60_16665 (A0A2V4BED0)
  FMN + ATP + H(+) = FAD + diphosphate [RHEA:17237]
  riboflavin + ATP = FMN + ADP + H(+) [RHEA:14357]
